D-allose degradation in Rahnella aquatilis CIP 78.65 = ATCC 33071

Class: Carbohydrate degradation. Proteins placed by automatic annotation (unreviewed entries).

Member. Genes: alsE (Rahaq2_3567, H2J0Y6)
  D-allulose 6-phosphate = keto-D-fructose 6-phosphate [RHEA:28426]
